# External stimuli response > carbon dioxide > sensing and signalling > signal transducer kinase (CBC)

Organism: Phyllostachys edulis
Source: MapMan bin assignment (PLAZA 5.0)

Genes assigned to this bin (4):
PH02Gene04172, PH02Gene22270, PH02Gene30532, PH02Gene14699

Identifier: 26.2.1.4
Parent bin: External stimuli response > carbon dioxide > sensing and signalling
